NAD(+) biosynthesis in Acidovorax temperans

Class: Cofactor biosynthesis. Proteins placed by automatic annotation (unreviewed entries).

Sub-pathway: NAD(+) from deamido-NAD(+) (L-Gln route)
Step 1 of 1: NAD(+) synthase (glutamine-hydrolyzing) (EC 6.3.5.1). Genes: nadE (RP29_04655, A0A0D7KCJ2)
  deamido-NAD(+) + L-glutamine + ATP + H2O = L-glutamate + AMP + diphosphate + NAD(+) + H(+) [RHEA:24384]

Sub-pathway: iminoaspartate from L-aspartate (oxidase route)
Step 1 of 1: L-aspartate oxidase (EC 1.4.3.16). Genes: RP29_03985 (A0A0D7KCQ7)
  L-aspartate + O2 = iminosuccinate + H2O2 [RHEA:25876]

Sub-pathway: nicotinate D-ribonucleotide from nicotinate
Step 1 of 1: nicotinate phosphoribosyltransferase (EC 6.3.4.21). Genes: pncB (RP29_04395, A0A0D7KBE0)
  5-phospho-alpha-D-ribose 1-diphosphate + nicotinate + ATP + H2O = nicotinate beta-D-ribonucleotide + ADP + phosphate + diphosphate [RHEA:36163]

Sub-pathway: quinolinate from L-kynurenine
Step 2 of 3: kynureninase (EC 3.7.1.3). Genes: kynU (RP29_10455, A0A0D7KB99)
  3-hydroxy-L-kynurenine + H2O = 3-hydroxyanthranilate + L-alanine + H(+) [RHEA:25143]
  L-kynurenine + H2O = anthranilate + L-alanine + H(+) [RHEA:16813]

Sub-pathway: quinolinate from iminoaspartate
Step 1 of 1: quinolinate synthase (EC 2.5.1.72). Genes: RP29_03950 (A0A0D7KF17)
  iminosuccinate + dihydroxyacetone phosphate = quinolinate + phosphate + 2 H2O + H(+) [RHEA:25888]

Sub-pathway: nicotinate D-ribonucleotide from quinolinate
Step 1 of 1: nicotinate-nucleotide diphosphorylase (carboxylating) (EC 2.4.2.19). Genes: RP29_03945 (A0A0D7KCX0)
  nicotinate beta-D-ribonucleotide + CO2 + diphosphate = quinolinate + 5-phospho-alpha-D-ribose 1-diphosphate + 2 H(+) [RHEA:12733]
